16S rRNA modification in Cellvibrio japonicus Ueda107

Genome GCF_000019225.1 (Gammaproteobacteria); 12 of 16 orthologous groups present.

- RsmA, 16S rRNA A1518 and A1519 N6-dimethyltransferase RsmA/KsgA/DIM1 (COG0030; EC 2.1.1.182): CJA_RS04250 (WP_041551069.1, 281 aa)
- RsmB, 16S rRNA C967 or C1407 C5-methylase, RsmB/RsmF family (COG0144; EC 2.1.1.176): CJA_RS11690 (WP_049765453.1, 450 aa), CJA_RS17245 (WP_012489155.1, 432 aa)
- RsmC, 16S rRNA G1207 or 23S rRNA G1835 methylase RsmC/RlmG (COG2813; EC 2.1.1.172;EC 2.1.1.174): CJA_RS09585 (WP_049765434.1, 354 aa)
- RsmD, 16S rRNA G966 N2-methylase RsmD (COG0742; EC 2.1.1.171): CJA_RS16880 (WP_012489076.1, 205 aa)
- RsmE, 16S rRNA U1498 N3-methylase RsmE (COG1385; EC 2.1.1.193): CJA_RS00340 (WP_012485753.1, 241 aa), CJA_RS09455 (WP_012487553.1, 241 aa)
- RsmG, 16S rRNA G527 N7-methylase RsmG (COG0357; EC 2.1.1.170): CJA_RS18415 (WP_012489382.1, 219 aa)
- RmsH, 16S rRNA C1402 N4-methylase RsmH (COG0275; EC 2.1.1.199): CJA_RS14120 (WP_012488521.1, 309 aa)
- RsmI, 16S rRNA C1402 (ribose-2'-O) methylase RsmI (COG0313; EC 2.1.1.198): CJA_RS04565 (WP_041551084.1, 290 aa)
- RimM, 16S rRNA maturation factor RimM (COG0806): CJA_RS07010 (WP_012487066.1, 178 aa)
- RsuA, 16S rRNA U516 or 23S rRNA U2605 pseudouridylate synthase RsuA (COG1187; EC 5.4.99.19): CJA_RS08775 (WP_148208998.1, 302 aa), CJA_RS09580 (WP_012487576.1, 234 aa)
- YbeY, 16S rRNA maturation RNase YbeY (COG0319): CJA_RS07980 (WP_012487261.1, 177 aa)
- RlmE, 16S rRNA U1369 methylase RlmE/FtsJ (COG0293): CJA_RS12925 (WP_012488269.1, 211 aa)
Not found in this genome: IMP4 (COG2136), Nop10 (COG2260), Tsr3 (COG2042), GAR1 (COG3277)
